Pathway: Integrin signaling - Drosophila serrata
KEGG pathway dsr04518
Organism: Drosophila serrata (Eukaryotes > Animals > Insects > Diptera)
Projected from a reference pathway through KEGG orthologs, so not all of it need apply to this organism.

[Interactions and regulation (reference wiring, genes placed by orthology)]
  wb group (wb, LanA, LanB1, LanB2) activates mys.
  Col4a1/vkg activates mys.
  wb group activates mys.
  Col4a1/vkg activates mys.
  wb group activates mys.
  Tsp/110185915 [THBS2S] activates mys.
  wb group activates mys.
  Tsp/110185915 [THBS2S] activates mys.
  Col4a1/vkg activates mys.
  Col4a1/vkg activates mys.
  wb group activates mys.
  Tsp/110185915 [THBS2S] activates mys.
  Col4a1 group (Col4a1, vkg, Tsp, wb, LanA, LanB1, LanB2, Hml, 110185915 [THBS2S]) activates mys.
  mys activates jbug/cher/110177384 [FLNA], rhea, Vinc, Pax, Actn, Fit1/Fit2, the complex of parvin + stck + Ilk, Fak and Src64B.
  Pax activates Act79B group (Act79B, Act5C, Act57B, Act87E, Act42A, Act88F, 110180058 [ACTB_G1], 110182100 [ACTB_G1], 110187883 [ACTB_G1]).
  Vinc activates Act79B group.
  rhea activates Act79B group.
  jbug/cher/110177384 [FLNA] activates Act79B group.
  The complex of parvin + stck + Ilk activates Act79B group.
  Actn activates Act79B group.
  Src64B activates Pi3K21B/Pi3K92E.
  Pi3K21B/Pi3K92E indirectly activates Akt.
  Akt activates mTor by phosphorylation.
  Fak activates Pi3K21B/Pi3K92E.
  Ilk inhibits sgg/gskt by phosphorylation.
  Ilk activates Akt by phosphorylation.
  sgg/gskt inhibits arm by phosphorylation.
  arm indirectly activates CycD.
  Rac2 group (Rac2, Mtl, RhoL, Rac1) indirectly activates Act79B group.
  Cdc42 indirectly activates Act79B group.
  Ilp6 activates Egfr/Pvr/110188261 [IGF1R].
  Egfr/Pvr/110188261 [IGF1R] binds dock.
  dock binds stck.

[Genes]
  Col4a1 (110182345): collagen alpha-1(IV) chain [K06237]
  vkg (110182349): collagen alpha-1(IV) chain [K06237]
  wb (110185984): LOW QUALITY PROTEIN: laminin subunit alpha-1 [K05637]
  LanA (110184792): laminin subunit alpha [K06240]
  LanB1 (110176842): laminin subunit beta-1 [K05636]
  LanB2 (110190503): laminin subunit gamma-1 [K05635]
  mys (110182187): integrin beta-PS isoform X1 [K05719]
  Tsp (110185566): uncharacterized protein LOC110185566 [K04659]
  110185915: cartilage oligomeric matrix protein-like [K04659]
  Hml (110190187): hemocytin [K03900]
  110177384: filamin-A [K04437]
  jbug (110177670): LOW QUALITY PROTEIN: filamin-C [K04437]
  cher (110188210): filamin-A isoform X1 [K04437]
  rhea (110190357): talin-2 isoform X1 [K06271]
  Pax (110181404): LOW QUALITY PROTEIN: leupaxin [K05760]
  Vinc (110180135): vinculin [K05700]
  Actn (110180448): alpha-actinin, sarcomeric isoform X1 [K05699]
  Fit1 (110178651): unc-112-related protein [K17083]
  Fit2 (110189963): unc-112-related protein [K17083]
  parvin (110180097): LOW QUALITY PROTEIN: beta-parvin [K06275]
  Ilk (110189984): integrin-linked protein kinase [K06272; EC 2.7.11.1]
  stck (110186572): LIM and senescent cell antigen-like-containing domain protein 1 isoform X1 [K23354]
  Act79B (110179844): actin, larval muscle [K05692]
  110180058: actin, cytoplasmic type 5-like [K05692]
  Act5C (110181494): LOW QUALITY PROTEIN: actin-5C [K05692]
  110182100: actin-85C-like [K05692]
  Act57B (110182974): actin-57B [K05692]
  Act87E (110185112): actin-87E [K05692]
  110187883: actin, cytoplasmic A3a-like [K05692]
  Act42A (110189526): actin-42A [K05692]
  Act88F (110191952): LOW QUALITY PROTEIN: actin, indirect flight muscle [K05692]
  Rac2 (110176698): ras-related protein Rac2 [K04392]
  Mtl (110177300): ras-related C3 botulinum toxin substrate 1 [K04392]
  RhoL (110184541): ras-like GTP-binding protein RhoL [K04392]
  Rac1 (110186983): ras-related protein Rac1 [K04392]
  Cdc42 (110180142): cdc42 homolog [K04393]
  sgg (110182587): serine/threonine-protein kinase PITSLRE isoform X1 [K03083; EC 2.7.11.26]
  gskt (110190713): putative glycogen synthase kinase-3 homolog isoform X1 [K03083; EC 2.7.11.26]
  arm (110179433): armadillo segment polarity protein [K02105]
  CycD (110181715): cyclin-A2 isoform X1 [K10151]
  Akt (110191762): LOW QUALITY PROTEIN: RAC serine/threonine-protein kinase [K04456; EC 2.7.11.1]
  mTor (110183941): target of rapamycin [K07203; EC 2.7.11.1]
  Fak (110176395): focal adhesion kinase 1 isoform X1 [K05725; EC 2.7.10.2]
  Src64B (110189978): tyrosine-protein kinase Src64B [K05704; EC 2.7.10.2]
  Pi3K92E (110177240): phosphatidylinositol 4,5-bisphosphate 3-kinase catalytic subunit delta isoform [K00922; EC 2.7.1.153]
  Pi3K21B (110187562): LOW QUALITY PROTEIN: phosphatidylinositol 3-kinase regulatory subunit gamma [K02649]
  Ilp6 (110183267): probable insulin-like peptide 6 [K05459]
  Egfr (110189726): epidermal growth factor receptor [K04361; EC 2.7.10.1]
  110188261: insulin-like receptor [K05087; EC 2.7.10.1]
  Pvr (110176819): vascular endothelial growth factor receptor 1 isoform X1 [K05096; EC 2.7.10.1]
  dock (110177024): cytoplasmic protein NCK1 [K19862]
